Clostridium_fungisolvens_TW1 (FreilichLab/Supplementary_methanogenesis): Primary bile acid biosynthesis
Organism: Clostridium fungisolvens
6 reactions and 10 genes.
The model file names no subsystems; reactions are grouped by the subsystem or pathway that their identifiers have in BiGG, VMH, KEGG or MetaCyc, so a group may be only a fragment of its pathway.

reaction | equation | compartment | EC | gene rule | PMID
Glycochenodeoxycholate amidohydrolase | Glycochenodeoxycholate + H2O <=> Glycine + Chenodiol | cytosol_0 | 3.5.1.24 | fig_6666666_901739_peg_3045 or fig_6666666_901739_peg_1881 or fig_6666666_901739_peg_948 or fig_6666666_901739_peg_3977 or fig_6666666_901739_peg_314 or fig_6666666_901739_peg_2092 or fig_6666666_901739_peg_14 or fig_6666666_901739_peg_203 or fig_6666666_901739_peg_2501 | -
Glycocholate amidohydrolase | Glycocholate + H2O <=> Glycine + Cholate | cytosol_0 | 3.5.1.24 | fig_6666666_901739_peg_3045 or fig_6666666_901739_peg_948 or fig_6666666_901739_peg_1881 or fig_6666666_901739_peg_3977 or fig_6666666_901739_peg_2092 or fig_6666666_901739_peg_314 or fig_6666666_901739_peg_203 or fig_6666666_901739_peg_14 or fig_6666666_901739_peg_2501 | -
Taurocholate amidohydrolase | Taurocholate + H2O <=> Cholate + Taurine | cytosol_0 | 3.5.1.24 | fig_6666666_901739_peg_3045 or fig_6666666_901739_peg_948 or fig_6666666_901739_peg_1881 or fig_6666666_901739_peg_3977 or fig_6666666_901739_peg_2092 or fig_6666666_901739_peg_314 or fig_6666666_901739_peg_14 or fig_6666666_901739_peg_203 or fig_6666666_901739_peg_2501 | -
chenodeoxycholoyltaurine amidohydrolase | Taurochenodeoxycholate + H2O <=> Chenodiol + Taurine | cytosol_0 | 3.5.1.24, 3.5.1.74 | fig_6666666_901739_peg_3045 or fig_6666666_901739_peg_1881 or fig_6666666_901739_peg_948 or fig_6666666_901739_peg_3977 or fig_6666666_901739_peg_314 or fig_6666666_901739_peg_2092 or fig_6666666_901739_peg_203 or fig_6666666_901739_peg_14 or fig_6666666_901739_peg_2501 | -
Propanoyl-CoA:acetyl-CoA C-acyltransferase | Propionyl-CoA + Chenodeoxycholoyl-CoA <=> 3alpha,7alpha-Dihydroxy-5beta-24-oxocholestanoyl-CoA + CoA | cytosol_0 | 2.3.1.176 | fig_6666666_901739_peg_3116 | -
3alpha 7alpha 12alpha trihydroxy 5beta cholanoyl CoA propanoyl CoA C acyltransferase | Choloyl-CoA + Propionyl-CoA <=> 3alpha,7alpha,12alpha-Trihydroxy-5beta-24-oxocholestanoyl-CoA + CoA | cytosol_0 | 2.3.1.176 | fig_6666666_901739_peg_3116 | -

Genes: fig_6666666_901739_peg_3045, fig_6666666_901739_peg_1881, fig_6666666_901739_peg_948, fig_6666666_901739_peg_3977, fig_6666666_901739_peg_314, fig_6666666_901739_peg_2092, fig_6666666_901739_peg_14, fig_6666666_901739_peg_203, fig_6666666_901739_peg_2501, fig_6666666_901739_peg_3116